A KEGG organism pathway
Organism: Ureibacillus thermophilus (Prokaryotes > Bacteria > Bacilli > Ureibacillus)
Derived from the reference map by orthology, which does not show that the pathway is active here.

## Reactions
- L-Glutamate => 2-Oxoglutarate. L-Glutamate + NAD+ + H2O <=> 2-Oxoglutarate + Ammonia + NADH + H+ (R00243, EC 1.4.1.2). Catalysed by glutamate dehydrogenase: DKZ56_00035.
- Taurine => 5-L-Glutamyl-taurine. (5-L-Glutamyl)-peptide + Taurine <=> Peptide + 5-L-Glutamyl-taurine (R01687, EC 2.3.2.2). Catalysed by gamma-glutamyltranspeptidase / glutathione hydrolase: ggt (DKZ56_09425).
- L-Alanine <=> Pyruvate. L-Alanine + NAD+ + H2O <=> Pyruvate + Ammonia + NADH + H+ (R00396, EC 1.4.1.1). Catalysed by alanine dehydrogenase: ald (DKZ56_11995).

This pathway is Taurine and hypotaurine metabolism - Ureibacillus thermophilus.
KEGG pathway uth00430
Class: Metabolism > Metabolism of other amino acids
